XMP biosynthesis via de novo pathway in Equus caballus

Class: Purine metabolism. Proteins placed by automatic annotation (unreviewed entries).

Sub-pathway: XMP from IMP
Step 1 of 1: IMP dehydrogenase (EC 1.1.1.205). Genes: IMPDH1 (F6UXH0), IMPDH2 (F7BT61), K9K3Y4
  IMP + NAD(+) + H2O = XMP + NADH + H(+) [RHEA:11708]
